Organism: Rattus norvegicus (translated from human by orthology)
Modification: phosphorylation

Substrates and sites (the sources may list a subunit or partner of the modifying enzyme):
- Akt1: Thr450 [HPRD, PhosphoSite, SIGNOR, phosphoELM; PMID 18566586]; Ser473 [REACH, SIGNOR, Sparser; PMID 15718470, 19844585, 21157483, 21592956, 22272775, 31931659, 33633735]
- D4ADU2: Ser26 [PhosphoSite, REACH, SIGNOR, Sparser; PMID 33401748, 28648777]
- Prkce: Thr710 [PhosphoSite, SIGNOR; PMID 21806543]
- Sgk1: Ser421 [REACH, SIGNOR, Sparser; PMID 20832730, 21204013, 18925875]

Enzyme: Rictor